# Photosynthesis > photophosphorylation > photosystem II > photosynthetic acclimation > regulatory phosphorylation

Organism: Tripterygium wilfordii
Source: MapMan bin assignment (PLAZA 5.0)

Photosynthesis > photophosphorylation > photosystem II > photosynthetic acclimation > regulatory phosphorylation > protein kinase (STN7) (1):
- TWI31G1069

Photosynthesis > photophosphorylation > photosystem II > photosynthetic acclimation > regulatory phosphorylation > protein kinase (STN8) (1):
TWI53G1769

Photosynthesis > photophosphorylation > photosystem II > photosynthetic acclimation > regulatory phosphorylation > phosphatase (PPH1/TAP38) (1):
TWI14G0570

Photosynthesis > photophosphorylation > photosystem II > photosynthetic acclimation > regulatory phosphorylation > phosphatase (PBCP) (1):
TWI79G1460

Identifier: 1.1.1.5.1
Parent bin: Photosynthesis > photophosphorylation > photosystem II > photosynthetic acclimation
Child terms with annotated genes: Photosynthesis > photophosphorylation > photosystem II > photosynthetic acclimation > regulatory phosphorylation > protein kinase (STN7) (1); Photosynthesis > photophosphorylation > photosystem II > photosynthetic acclimation > regulatory phosphorylation > protein kinase (STN8) (1); Photosynthesis > photophosphorylation > photosystem II > photosynthetic acclimation > regulatory phosphorylation > phosphatase (PPH1/TAP38) (1); Photosynthesis > photophosphorylation > photosystem II > photosynthetic acclimation > regulatory phosphorylation > phosphatase (PBCP) (1)
